MapMan bin: Polyamine metabolism > polyamine degradation > FAD-dependent polyamine oxidase activities > polyamine oxidase (PAO5)
Species: Trifolium pratense
Database: MapMan bin assignment (PLAZA 5.0)
Identifier: 8.5.2.3
Parent bin: Polyamine metabolism > polyamine degradation > FAD-dependent polyamine oxidase activities

Genes assigned to this bin (1):
- TPR.G27541
